Teichoic acid biosynthesis in Orenia metallireducens

Class: Cell wall biogenesis. Proteins placed by automatic annotation (unreviewed entries).

Member: N-acetylglucosaminyldiphosphoundecaprenol N-acetyl-beta-D-mannosaminyltransferase (EC 2.4.1.187). Genes: U472_14100 (A0A1C0A5Q7), SAMN06265827_103164 (A0A285FXV5)
  UDP-N-acetyl-alpha-D-mannosamine + N-acetyl-alpha-D-glucosaminyl-di-trans,octa-cis-undecaprenyl diphosphate = N-acetyl-beta-D-mannosaminyl-(1->4)-N-acetyl-alpha-D-glucosaminyl di-trans,octa-cis-undecaprenyl diphosphate + UDP + H(+) [RHEA:16053]
